Biotin biosynthesis in Desulfovibrio fairfieldensis

Class: Cofactor biosynthesis. Proteins placed by automatic annotation (unreviewed entries).

Sub-pathway: biotin from 7,8-diaminononanoate
Step 1 of 2: dethiobiotin synthase (EC 6.3.3.3); adenosylmethionine--8-amino-7-oxononanoate transaminase (EC 2.6.1.62). Genes: bioD (AXF13_07230, A0A0X8JJH4)
  (7R,8S)-7,8-diammoniononanoate + CO2 + ATP = (4R,5S)-dethiobiotin + ADP + phosphate + 3 H(+) [RHEA:15805]
  (8S)-8-amino-7-oxononanoate + S-adenosyl-L-methionine = S-adenosyl-4-methylsulfanyl-2-oxobutanoate + (7R,8S)-7,8-diammoniononanoate [RHEA:16861]
Step 2 of 2: biotin synthase (EC 2.8.1.6). Genes: bioB (AXF13_07235, A0A109W475)
  (4R,5S)-dethiobiotin + (sulfur carrier)-SH + 2 reduced [2Fe-2S]-[ferredoxin] + 2 S-adenosyl-L-methionine = (sulfur carrier)-H + biotin + 2 5'-deoxyadenosine + 2 L-methionine + 2 oxidized [2Fe-2S]-[ferredoxin] [RHEA:22060]

Not placed at a step:
Member: 8-amino-7-oxononanoate synthase (EC 2.3.1.47); 6-carboxyhexanoate--CoA ligase (EC 6.2.1.14). Genes: AXF13_07405 (A0A109W9I3)
  6-carboxyhexanoyl-[ACP] + L-alanine + H(+) = (8S)-8-amino-7-oxononanoate + holo-[ACP] + CO2 [RHEA:42288]
  heptanedioate + ATP + CoA = 6-carboxyhexanoyl-CoA + AMP + diphosphate [RHEA:14781]
